Molybdopterin biosynthesis in Photobacterium jeanii

Class: Cofactor biosynthesis. Proteins placed by automatic annotation (unreviewed entries).

Member: molybdopterin synthase (EC 2.8.1.12). Genes: A3K86_05820 (A0A178KLZ2)
  2 [molybdopterin-synthase sulfur-carrier protein]-C-terminal-Gly-aminoethanethioate + cyclic pyranopterin phosphate + H2O = molybdopterin + 2 [molybdopterin-synthase sulfur-carrier protein]-C-terminal Gly-Gly + 2 H(+) [RHEA:26333]
Member: molybdopterin adenylyltransferase (EC 2.7.7.75). Genes: A3K86_18830 (A0A178K2U2)
  molybdopterin + ATP + H(+) = adenylyl-molybdopterin + diphosphate [RHEA:31331]
Member: molybdopterin molybdotransferase (EC 2.10.1.1). Genes: A3K86_02305 (A0A178KKJ8), A3K86_03665 (A0A178KL25)
  adenylyl-molybdopterin + molybdate = Mo-molybdopterin + AMP + H(+) [RHEA:35047]
Member: GTP 3',8-cyclase (EC 4.1.99.22). Genes: moaA (A3K86_05835, A0A178KME2)
  GTP + AH2 + S-adenosyl-L-methionine = (8S)-3',8-cyclo-7,8-dihydroguanosine 5'-triphosphate + 5'-deoxyadenosine + L-methionine + A + H(+) [RHEA:49576]
Member: cyclic pyranopterin monophosphate synthase (EC 4.6.1.17). Genes: moaC (A3K86_05830, A0A178KMJ1)
  (8S)-3',8-cyclo-7,8-dihydroguanosine 5'-triphosphate = cyclic pyranopterin phosphate + diphosphate [RHEA:49580]
Other members. Genes: A3K86_05825 (A0A178KM40)
